Organism: Iocasia frigidifontis. Proteins placed by automatic annotation (unreviewed entries).

Member: phosphate propanoyltransferase (EC 2.3.1.222). Genes: pduL (GM661_12950, A0A8A7KDV2)
  propanoyl-CoA + phosphate = propanoyl phosphate + CoA [RHEA:28046]

Pathway: 1,2-propanediol degradation (polyol metabolism) in Iocasia frigidifontis.
